AMP biosynthesis via de novo pathway in Phaeovulum veldkampii DSM 11550

Class: Purine metabolism. Proteins placed by automatic annotation (unreviewed entries).

Sub-pathway: AMP from IMP
Step 1 of 2: adenylosuccinate synthase (EC 6.3.4.4). Genes: purA (C5F46_00905, A0A2T4JNC4)
  IMP + L-aspartate + GTP = N(6)-(1,2-dicarboxyethyl)-AMP + GDP + phosphate + 2 H(+) [RHEA:15753]
Step 2 of 2: adenylosuccinate lyase (EC 4.3.2.2). Genes: C5F46_03970 (A0A2T4JKW7)
  (2S)-2-[5-amino-1-(5-phospho-beta-D-ribosyl)imidazole-4-carboxamido]succinate = 5-amino-1-(5-phospho-beta-D-ribosyl)imidazole-4-carboxamide + fumarate [RHEA:23920]
  N(6)-(1,2-dicarboxyethyl)-AMP = fumarate + AMP [RHEA:16853]
